Organism: Epilithonimonas hungarica. Proteins placed by automatic annotation (unreviewed entries).

Sub-pathway: N(2)-acetyl-L-ornithine from L-glutamate
Step 2 of 4: acetylglutamate kinase (EC 2.7.2.8). Genes: argB (SAMN05421825_1052, A0A1G7ID17)
  N-acetyl-L-glutamate + ATP = N-acetyl-L-glutamyl 5-phosphate + ADP [RHEA:14629]
Step 3 of 4: N-acetyl-gamma-glutamyl-phosphate reductase (EC 1.2.1.38). Genes: argC (SAMN05421825_1049, A0A1G7ICV2)
  N-acetyl-L-glutamate 5-semialdehyde + phosphate + NADP(+) = N-acetyl-L-glutamyl 5-phosphate + NADPH + H(+) [RHEA:21588]

Sub-pathway: carbamoyl phosphate from bicarbonate
Step 1 of 1: carbamoyl-phosphate synthase (glutamine-hydrolyzing) (EC 6.3.5.5). Genes: carA (SAMN05421825_1058, A0A1G7IED3)
  hydrogencarbonate + L-glutamine + 2 ATP + H2O = carbamoyl phosphate + L-glutamate + 2 ADP + phosphate + 2 H(+) [RHEA:18633]
  L-glutamine + H2O = L-glutamate + NH4(+) [RHEA:15889]
Step 1 of 1: carbamoyl-phosphate synthase (glutamine-hydrolyzing) (EC 6.3.5.5); carbamoyl-phosphate synthase (ammonia) (EC 6.3.4.16). Genes: carB (SAMN05421825_1060, A0A1G7IE69)
  hydrogencarbonate + L-glutamine + 2 ATP + H2O = carbamoyl phosphate + L-glutamate + 2 ADP + phosphate + 2 H(+) [RHEA:18633]
  hydrogencarbonate + NH4(+) + 2 ATP = carbamoyl phosphate + 2 ADP + phosphate + 2 H(+) [RHEA:18029]

Sub-pathway: L-arginine from L-ornithine and carbamoyl phosphate
Step 3 of 3: argininosuccinate lyase (EC 4.3.2.1). Genes: argH (SAMN05421825_1055, A0A1G7IDG8)
  2-(N(omega)-L-arginino)succinate = fumarate + L-arginine [RHEA:24020]

Not placed at a step:
Member: N-succinylornithine carbamoyltransferase (EC 2.1.3.11). Genes: argF' (SAMN05421825_1051, A0A1G7IDJ4)
  N(2)-succinyl-L-ornithine + carbamoyl phosphate = N(2)-succinyl-L-citrulline + phosphate + H(+) [RHEA:25884]
Other members. Genes: SAMN05421825_1048 (A0A1G7ICP3)

Pathway: L-arginine biosynthesis (amino-acid biosynthesis) in Epilithonimonas hungarica.
